D-ribose degradation in Pseudarthrobacter siccitolerans

Class: Carbohydrate metabolism. Proteins placed by automatic annotation (unreviewed entries).

Sub-pathway: D-ribose 5-phosphate from beta-D-ribopyranose
Step 2 of 2: ribokinase (EC 2.7.1.15). Genes: rbsK (ARTSIC4J27_3129, A0A024H5V4), rbsK (ARTSIC4J27_4080, A0A024H7X7)
  D-ribose + ATP = D-ribose 5-phosphate + ADP + H(+) [RHEA:13697]
